Pathway: Proteasome - Halorarum halophilum
KEGG pathway halg03050
Organism: Halorarum halophilum (Prokaryotes > Archaea > Methanobacteriota > Halorarum)
The steps and any description are KEGG's general ones. This genome's genes are matched to them by orthology.
Class: Genetic Information Processing > Folding, sorting and degradation

Genes:
- HUG10_01485: proteasome-activating nucleotidase [K03420]
- HUG10_10360: proteasome-activating nucleotidase [K03420]
- psmA (HUG10_02175): archaeal proteasome endopeptidase complex subunit alpha [K03432; EC 3.4.25.1]
- psmA (HUG10_04935): archaeal proteasome endopeptidase complex subunit alpha [K03432; EC 3.4.25.1]
- HUG10_05015: proteasome subunit beta [K03433; EC 3.4.25.1]
- psmB (HUG10_05510): archaeal proteasome endopeptidase complex subunit beta [K03433; EC 3.4.25.1]
